Organism: Phaeocystidibacter marisrubri. Proteins placed by automatic annotation (unreviewed entries).

Sub-pathway: heme O from protoheme
Step 1 of 1: heme o synthase (EC 2.5.1.141). Genes: cyoE (F8C82_00630, A0A6L3ZHH4)
  heme b + (2E,6E)-farnesyl diphosphate + H2O = Fe(II)-heme o + diphosphate [RHEA:28070]

Pathway: heme O biosynthesis (porphyrin-containing compound metabolism) in Phaeocystidibacter marisrubri.
